# Cytoskeleton in muscle cells - Triticum dicoccoides (wild emmer wheat)
KEGG pathway tdc04820
Organism: Triticum dicoccoides (wild emmer wheat) (Eukaryotes > Plants > Monocots > Grass family)
The steps and any description are KEGG's general ones. This genome's genes are matched to them by orthology.
Class: Cellular Processes > Cell motility

Genes:
  119276202: probable AMP deaminase [K01490; EC 3.5.4.6]
  119340187: probable AMP deaminase [K01490; EC 3.5.4.6]
  119353128: probable AMP deaminase [K01490; EC 3.5.4.6]
  119362227: probable AMP deaminase [K01490; EC 3.5.4.6]
  119285220: cytosolic enolase 3-like [K01689; EC 4.2.1.11]
  119287901: enolase 1-like [K01689; EC 4.2.1.11]
  119290881: cytosolic enolase 3-like [K01689; EC 4.2.1.11]
  119298801: enolase-like [K01689; EC 4.2.1.11]
  119298805: enolase-like [K01689; EC 4.2.1.11]
  119301441: enolase 1, chloroplastic-like [K01689; EC 4.2.1.11]
  119307048: enolase-like [K01689; EC 4.2.1.11]
  119307049: enolase [K01689; EC 4.2.1.11]
  119309220: enolase 1, chloroplastic-like [K01689; EC 4.2.1.11]
  119329523: enolase 1 [K01689; EC 4.2.1.11]
  CPA (119353348): F-actin-capping protein subunit alpha isoform X1 [K10364]
  119285773: probable F-actin-capping protein subunit beta [K10365]
  119296189: probable F-actin-capping protein subunit beta [K10365]
